A KEGG organism pathway
Organism: Janibacter cremeus (Prokaryotes > Bacteria > Actinomycetota > Janibacter)
The steps and any description are KEGG's general ones. This genome's genes are matched to them by orthology.
Only part of this genome's gene assignments is listed here.

Genes:
- O9K63_03870: 3-deoxy-7-phosphoheptulonate synthase class II [K01626; EC 2.5.1.54]
- O9K63_05415: anthranilate synthase component I [K01657; EC 4.1.3.27]
- O9K63_01010: long-chain fatty acid--CoA ligase [K01897; EC 6.2.1.3]
- O9K63_01895: long-chain fatty acid--CoA ligase [K01897; EC 6.2.1.3]
- O9K63_02750: AMP-binding protein [K01897; EC 6.2.1.3]
- O9K63_03815: AMP-dependent synthetase\/ligase [K01897; EC 6.2.1.3]
- O9K63_06705: AMP-binding protein [K01897; EC 6.2.1.3]
- O9K63_15265: AMP-binding protein [K01897; EC 6.2.1.3]
- O9K63_15295: AMP-binding protein [K01897; EC 6.2.1.3]
- O9K63_13830: branched-chain amino acid ABC transporter permease [K01998]
- O9K63_13820: ABC transporter substrate-binding protein [K01999]
- secA (O9K63_07575): preprotein translocase subunit SecA [K03070; EC 7.4.2.8]
- secE (O9K63_15385): preprotein translocase subunit SecE [K03073]
- secG (O9K63_05145): preprotein translocase subunit SecG [K03075]
- secY (O9K63_15580): preprotein translocase subunit SecY [K03076]
- ffh (O9K63_01365): signal recognition particle protein [K03106; EC 3.6.5.4]
- ftsY (O9K63_01345): fused signal recognition particle receptor [K03110]
- yajC (O9K63_04345): preprotein translocase subunit YajC [K03210]
- yidC (O9K63_12375): YidC/Oxa1 family membrane protein insertase [K03217]
- O9K63_16000: dipeptide ABC transporter ATP-binding protein [K10823]
- ribD (O9K63_08075): bifunctional diaminohydroxyphosphoribosylaminopyrimidine deaminase/5-amino-6-(5-phosphoribosylamino)uracil reductase RibD [K11752; EC 3.5.4.26, 1.1.1.193]

The pathway described above: Quorum sensing - Janibacter cremeus
KEGG pathway jcr02024
Class: Cellular Processes > Cellular community - prokaryotes

Quorum sensing (QS) is a regulatory system that allows bacteria to share information about cell density and adjust gene expression accordingly. All QS bacteria produce and release chemical signal molecules called autoinducers (AIs) that increase in concentration as a function of cell density. The most commonly studied AIs belong to one of the following three categories: acylated homoserine lactones, also referred to as AI-1, used by Gram-negative bacteria; peptide signals, used by Gram-positive bacteria; and AI-2, used by both Gram-negative and Gram-positive bacteria. QS can be divided into at least 4 steps: production of AIs by the bacterial cell; release of AIs, either actively or passively, into the surrounding environment; recognition of AIs by specific receptors; and leading to changes in gene regulation once they exceed a threshold concentration. The processes controlled by QS include virulence, competence, conjugation, antibiotic production, motility, sporulation, and biofilm formation.
